Pathway: Polycomb repressive complex - Calliphora vicina (urban bluebottle blowfly)
KEGG pathway cvj03083
Organism: Calliphora vicina (urban bluebottle blowfly) (Eukaryotes > Animals > Insects > Diptera)
The steps and any description are KEGG's general ones. This genome's genes are matched to them by orthology.
Only part of this genome's gene assignments is listed here.
Class: Genetic Information Processing > Chromosome

Genes:
  135958432: S-phase kinase-associated protein 1-like [K03094]
  CkIIbeta (135958922): casein kinase II subunit beta [K03115]
  Max (135954383): Max protein [K04453]
  nej (135956219): E1A/CREB-binding protein [K04498; EC 2.3.1.48]
  Dp (135961582): transcription factor Dp-1 [K04683]
  HDAC1 (135953620): histone deacetylase 1/2 [K06067; EC 3.5.1.98]
  eff (135963303): ubiquitin-conjugating enzyme E2 D [K06689; EC 2.3.2.23]
  phol (135954557): polycomb protein PHO [K09201]
  135955131: polycomb protein PHO-like [K09201]
  135962823: transcription factor Sp2-like [K09201]
  FoxK (135955859): forkhead box protein K [K09404]
  sxc (135962308): protein O-GlcNAc transferase [K09667; EC 2.4.1.255]
  Kdm2 (135954813): F-box and leucine-rich repeat protein 10/11 [K10276; EC 1.14.11.27]
  Sce (135963848): E3 ubiquitin-protein ligase RNF1/2 [K10695; EC 2.3.2.27]
  Caf1-55 (135956791): histone-binding protein RBBP4 [K10752]
  E(z) (135954103): [histone H3]-lysine27 N-trimethyltransferase EZH2 [K11430; EC 2.1.1.356]
  135956485: polyhomeotic-like protein 1 [K11456]
  Psc (135960278): polycomb group RING finger protein 4 [K11459]
  Scm (135959715): polycomb protein SCMH1 [K11461]
  escl (135949816): polycomb protein EED [K11462]
  135950142: polycomb protein EED [K11462]
  Su(z)12 (135954517): polycomb protein SUZ12 [K11463]
  RYBP (135960095): YY1-associated factor 2 [K11468]
  Jarid2 (135953638): protein Jumonji [K11478]
  135949850: aurora kinase B-like [K11479; EC 2.7.11.1]
  Pcl (135960676): metal regulatory transcription factor 2 [K11485]
  l(3)73Ah (135953586): polycomb group RING finger protein 3 [K11488]
  HP1c (135964009): chromobox protein 3 [K11586]
  wap (135957464): DDB1- and CUL4-associated factor 7 [K11805]
  Usp7 (135956687): ubiquitin carboxyl-terminal hydrolase 7 [K11838; EC 3.4.19.12]
  Usp16-45 (135959089): ubiquitin carboxyl-terminal hydrolase 16/45 [K11844; EC 3.4.19.12]
  135956270: pre-rRNA-processing protein IPI1 [K14827]
  wds (135957882): COMPASS component SWD3 [K14963]
  135963782: host cell factor 1 [K14966]
  jing (135960441): zinc finger protein AEBP2 [K17452]
  sba (135964039): methyl-CpG-binding domain protein 5 [K23219]
